Translation factors in Candidatus Steffania adelgidicola

Genome GCF_020541225.1 (Gammaproteobacteria); 11 of 21 orthologous groups present.

- TufA, Translation elongation factor EF-Tu, a GTPase (COG0050): GFK82_RS01840 (WP_226811221.1, 394 aa)
- Pth, Peptidyl-tRNA hydrolase (COG0193; EC 3.1.1.29): GFK82_RS00415 (WP_226810981.1, 194 aa)
- PrfA, Protein chain release factor RF1 (COG0216): GFK82_RS01630 (WP_226811185.1, 360 aa)
- Efp, Translation elongation factor P (EF-P)/translation initiation factor 5A (eIF-5A) (COG0231): GFK82_RS01225 (WP_226811112.1, 188 aa)
- Tsf, Translation elongation factor EF-Ts (COG0264): GFK82_RS02010 (WP_226810283.1, 285 aa)
- InfC, Translation initiation factor IF-3 (COG0290): GFK82_RS00450 (WP_226811314.1, 182 aa)
- InfA, Translation initiation factor IF-1 (COG0361): GFK82_RS02775 (WP_226810411.1, 72 aa)
- FusA, Translation elongation factor EF-G, a GTPase (COG0480): GFK82_RS01835 (WP_226811220.1, 702 aa)
- InfB, Translation initiation factor IF-2, a GTPase (COG0532): GFK82_RS01555 (WP_226811172.1, 887 aa)
- PrfB, Protein chain release factor PrfB (COG1186): GFK82_RS00165 (WP_226810940.1, 365 aa)
- PrfC, Peptide chain release factor RF-3 (COG4108): GFK82_RS01085 (WP_226811088.1, 530 aa)
Not found in this genome: SUI1 (COG0023), SUI2 (COG1093), GCD2 (COG1184), eRF1 (COG1503), GCD7 (COG1601), TIF6 (COG1976), EFB1 (COG2092), SelB (COG3276), TEF1 (COG5256), GCD11 (COG5257)
